Tryptophan metabolism - Rouxiella badensis subsp. acadiensis
KEGG pathway rbad00380
Organism: Rouxiella badensis subsp. acadiensis (Prokaryotes > Bacteria > Enterobacteria > Rouxiella)
The steps and any description are KEGG's general ones. This genome's genes are matched to them by orthology.
Class: Metabolism > Amino acid metabolism

Reactions
* 3-Hydroxyanthranilate => Cinnavalininate. 2 3-Hydroxyanthranilate + 4 Oxygen <=> Cinnavalininate + 2 Superoxide + 2 Hydrogen peroxide + 2 H+ (R02670, EC 1.11.1.21, 1.11.1.6). Catalysed by catalase: katE (H2866_02685); catalase-peroxidase: katG (H2866_20435).
* Indolepyruvate => Indole-3-acetaldehyde. Indolepyruvate <=> Indole-3-acetaldehyde + CO2 (R01974, EC 4.1.1.74). Catalysed by indolepyruvate decarboxylase: H2866_01975.
* Indole-3-acetaldehyde => Indole-3-acetate. Indole-3-acetaldehyde + NAD+ + H2O <=> Indole-3-acetate + NADH + H+ (R02678, EC 1.2.1.3). Catalysed by aldehyde dehydrogenase (NAD+): H2866_11695, H2866_20285.
* (Indol-3-yl)acetamide => Indole-3-acetate. (Indol-3-yl)acetamide + H2O <=> Indole-3-acetate + Ammonia (R03096, EC 3.5.1.4). Catalysed by amidase: H2866_17040.
* 3-Indoleacetonitrile => Indole-3-acetate. 3-Indoleacetonitrile + 2 H2O <=> Indole-3-acetate + Ammonia (R03093, EC 3.5.5.1). Catalysed by nitrilase: H2866_09800.
* 2-Oxoadipate => Glutaryl-CoA. 2-Oxoadipate + CoA + NAD+ <=> Glutaryl-CoA + CO2 + NADH + H+ (R01933, EC 1.2.1.-). Catalysed by dihydrolipoyl dehydrogenase: lpdA (H2866_11295); 2-oxoglutarate dehydrogenase E2 component (dihydrolipoamide succinyltransferase): odhB (H2866_13540).
* Crotonoyl-CoA => (S)-3-Hydroxybutanoyl-CoA. (S)-3-Hydroxybutanoyl-CoA <=> Crotonoyl-CoA + H2O (R03026, EC 4.2.1.17). Catalysed by 3-hydroxyacyl-CoA dehydrogenase / enoyl-CoA hydratase / 3-hydroxybutyryl-CoA epimerase: fadJ (H2866_01770); 3-hydroxyacyl-CoA dehydrogenase / enoyl-CoA hydratase / 3-hydroxybutyryl-CoA epimerase / enoyl-CoA isomerase: fadB (H2866_09320).
* (S)-3-Hydroxybutanoyl-CoA => Acetoacetyl-CoA. (S)-3-Hydroxybutanoyl-CoA + NAD+ <=> Acetoacetyl-CoA + NADH + H+ (R01975, EC 1.1.1.35). Catalysed by 3-hydroxyacyl-CoA dehydrogenase / enoyl-CoA hydratase / 3-hydroxybutyryl-CoA epimerase: fadJ; 3-hydroxyacyl-CoA dehydrogenase / enoyl-CoA hydratase / 3-hydroxybutyryl-CoA epimerase / enoyl-CoA isomerase: fadB.
* Acetoacetyl-CoA => Acetyl-CoA. 2 Acetyl-CoA <=> CoA + Acetoacetyl-CoA (R00238, EC 2.3.1.9). Catalysed by acetyl-CoA C-acetyltransferase: H2866_22100.
* 5-Hydroxyindoleacetaldehyde => 5-Hydroxyindoleacetate. 5-Hydroxyindoleacetaldehyde + NAD+ + H2O <=> 5-Hydroxyindoleacetate + H+ + NADH (R04903, EC 1.2.1.3). Catalysed by aldehyde dehydrogenase (NAD+): H2866_11695, H2866_20285.
